Phenylalanine metabolism - Cronobacter muytjensii
KEGG pathway cmw00360
Organism: Cronobacter muytjensii (Prokaryotes > Bacteria > Enterobacteria > Cronobacter)
Genes are placed on KEGG's reference pathway by orthology. The organism may not use every step.
Class: Metabolism > Amino acid metabolism

## Reactions
  Phenylpyruvate <=> L-Phenylalanine. L-Phenylalanine + 2-Oxoglutarate <=> Phenylpyruvate + L-Glutamate (R00694, EC 2.6.1.1, 2.6.1.57, 2.6.1.9). Catalysed by aspartate aminotransferase: AFK63_11535; histidinol-phosphate aminotransferase: AFK63_05550; aromatic-amino-acid transaminase: AFK63_00840.
  D-Phenylalanine => Phenylpyruvate. D-Phenylalanine + H2O + Quinone <=> Phenylpyruvate + Ammonia + Hydroquinone (R01374, EC 1.4.5.1). Catalysed by D-amino-acid dehydrogenase: AFK63_07020.
  L-Phenylalanine => N-Acetyl-L-phenylalanine. Acetyl-CoA + L-Phenylalanine <=> CoA + N-Acetyl-L-phenylalanine (R00693, EC 2.3.1.53). Catalysed by L-phenylalanine/L-methionine N-acetyltransferase: AFK63_19835.
  L-Phenylalanine => 2-Phenylacetamide. L-Phenylalanine + Oxygen <=> 2-Phenylacetamide + CO2 (R00698, EC 1.11.1.21). Catalysed by catalase-peroxidase: AFK63_02085.
